Organism: Ancylomarina salipaludis. Proteins placed by automatic annotation (unreviewed entries).

Sub-pathway: acetyl-CoA from acetate
Step 1 of 2: acetate kinase (EC 2.7.2.1). Genes: ackA (EO244_09365, A0A4Q1JLD0)
  acetate + ATP = acetyl phosphate + ADP [RHEA:11352]

Pathway: acetyl-CoA biosynthesis (metabolic intermediate biosynthesis) in Ancylomarina salipaludis.
